Pathway: Methane metabolism - Vibrio mediterranei
KEGG pathway vsh00680
Organism: Vibrio mediterranei (Prokaryotes > Bacteria > other Gammaproteobacteria > Vibrio)
Derived from the reference map by orthology, which does not show that the pathway is active here.
Class: Metabolism > Energy metabolism

Serine biosynthesis, glycerate-3P => serine (module M00020, complete in this genome):
1) 3-Phospho-D-glycerate => 3-Phosphonooxypyruvate. 3-Phospho-D-glycerate + NAD+ <=> 3-Phosphonooxypyruvate + NADH + H+ (R01513, EC 1.1.1.95). Catalysed by D-3-phosphoglycerate dehydrogenase / 2-oxoglutarate reductase: BSZ05_08565, BSZ05_13700, BSZ05_17110.
2) 3-Phosphonooxypyruvate => O-Phospho-L-serine. O-Phospho-L-serine + 2-Oxoglutarate <=> 3-Phosphonooxypyruvate + L-Glutamate (R04173, EC 2.6.1.52). Catalysed by phosphoserine aminotransferase: BSZ05_13695, BSZ05_15915.
3) O-Phospho-L-serine => L-Serine. O-Phospho-L-serine + H2O <=> L-Serine + Orthophosphate (R00582, EC 3.1.3.3). Catalysed by phosphoserine phosphatase: BSZ05_09755.

Formaldehyde assimilation, serine pathway (module M00346, partly present):
1) Glycine => L-Serine. 5,10-Methylenetetrahydrofolate + Glycine + H2O <=> Tetrahydrofolate + L-Serine (R00945, EC 2.1.2.1). Catalysed by glycine hydroxymethyltransferase: glyA (BSZ05_10090), BSZ05_13990, glyA (BSZ05_24250).
2) L-Serine => Hydroxypyruvate. L-Serine + Glyoxylate <=> Hydroxypyruvate + Glycine (R00588, EC 2.6.1.45). Catalysed by alanine-glyoxylate transaminase / serine-glyoxylate transaminase / serine-pyruvate transaminase: BSZ05_04615.
3) Hydroxypyruvate => D-Glycerate. D-Glycerate + NAD+ <=> Hydroxypyruvate + NADH + H+ (R01388, EC 1.1.1.29). Catalysed by glycerate dehydrogenase: BSZ05_09065.
4) D-Glycerate => 2-Phospho-D-glycerate. Reaction R08572. No gene is listed for this step.
5) 2-Phospho-D-glycerate <=> Phosphoenolpyruvate. 2-Phospho-D-glycerate <=> Phosphoenolpyruvate + H2O (R00658, EC 4.2.1.11). Catalysed by enolase 1/2/3: BSZ05_08710.
6) Phosphoenolpyruvate => Oxaloacetate. Orthophosphate + Oxaloacetate <=> H2O + Phosphoenolpyruvate + CO2 (R00345, EC 4.1.1.31). Catalysed by phosphoenolpyruvate carboxylase: BSZ05_04915.
7) Oxaloacetate => (S)-Malate. (S)-Malate + NAD+ <=> Oxaloacetate + NADH + H+ (R00342, EC 1.1.1.37). Catalysed by malate dehydrogenase: BSZ05_09095.
8) (S)-Malate => L-Malyl-CoA. Reaction R01256. No gene is listed for this step.
9) L-Malyl-CoA => Glyoxylate. Reaction R00473. No gene is listed for this step.
10) Glyoxylate => Glycine. Reaction R00588 (BSZ05_04615), as in step 2 of module M00346.

Formaldehyde assimilation, xylulose monophosphate pathway (module M00344, partly present):
1) Formaldehyde => Glycerone. Reaction R01440. No gene is listed for this step.
2) Glycerone => Glycerone phosphate. Reaction R01011. No gene is listed for this step.
3) Glycerone phosphate <=> D-Fructose 1,6-bisphosphate. D-Fructose 1,6-bisphosphate <=> Glycerone phosphate + D-Glyceraldehyde 3-phosphate (R01068, EC 4.1.2.13). Catalysed by fructose-bisphosphate aldolase, class II: BSZ05_08535, BSZ05_13635, BSZ05_18085, kbaY (BSZ05_23580).
4) D-Fructose 1,6-bisphosphate => D-Fructose 6-phosphate. D-Fructose 1,6-bisphosphate + H2O <=> D-Fructose 6-phosphate + Orthophosphate (R00762, EC 3.1.3.11). Catalysed by fructose-1,6-bisphosphatase II: BSZ05_07610, BSZ05_16705; fructose-1,6-bisphosphatase I: BSZ05_08195.

Further reactions:
Acetate <=> Acetyl phosphate. ATP + Acetate <=> ADP + Acetyl phosphate (R00315, EC 2.7.2.1). Catalysed by acetate kinase: BSZ05_01465, BSZ05_23270.
Acetyl phosphate <=> Acetyl-CoA. Acetyl-CoA + Orthophosphate <=> CoA + Acetyl phosphate (R00230, EC 2.3.1.8). Catalysed by phosphate acetyltransferase: BSZ05_18200; phosphate acetyltransferase: BSZ05_01470.
Acetate <=> Acetyl-CoA. ATP + Acetate + CoA <=> AMP + Diphosphate + Acetyl-CoA (R00235, EC 6.2.1.1). Catalysed by acetyl-CoA synthetase: BSZ05_07360.
(2R)-3-Sulfolactate => 3-Sulfopyruvate. (2R)-3-Sulfolactate + NAD+ <=> 3-Sulfopyruvate + NADH + H+ (R07136, EC 1.1.1.37). Catalysed by malate dehydrogenase: BSZ05_09095.
D-Fructose 6-phosphate => D-Fructose 1,6-bisphosphate. ATP + D-Fructose 6-phosphate <=> ADP + D-Fructose 1,6-bisphosphate (R00756, EC 2.7.1.11). Catalysed by 6-phosphofructokinase 1: BSZ05_07580.
L-Serine => 5,10-Methylenetetrahydromethanopterin. L-Serine + 5,6,7,8-Tetrahydromethanopterin <=> 5,10-Methylenetetrahydromethanopterin + Glycine + H2O (R09099, EC 2.1.2.1). Catalysed by glycine hydroxymethyltransferase: glyA, BSZ05_13990.
2-Phospho-D-glycerate <=> 3-Phospho-D-glycerate (R01518, EC 5.4.2.12). Catalysed by 2,3-bisphosphoglycerate-independent phosphoglycerate mutase: BSZ05_07635.
Formate => CO2. Formate + NAD+ <=> H+ + CO2 + NADH (R00519, EC 1.17.1.9). Catalysed by formate dehydrogenase major subunit: BSZ05_10765, BSZ05_14615; formate dehydrogenase iron-sulfur subunit: BSZ05_14620; formate dehydrogenase subunit gamma: BSZ05_14625.
Pyruvate => Phosphoenolpyruvate. ATP + Pyruvate + H2O <=> AMP + Phosphoenolpyruvate + Orthophosphate (R00199, EC 2.7.9.2). Catalysed by pyruvate, water dikinase: BSZ05_15300.
S-(Hydroxymethyl)glutathione => S-Formylglutathione. S-(Hydroxymethyl)glutathione + NAD+ <=> S-Formylglutathione + NADH + H+ (R06983, EC 1.1.1.284). Catalysed by S-(hydroxymethyl)glutathione dehydrogenase / alcohol dehydrogenase: BSZ05_02920.
S-Formylglutathione => Formate. S-Formylglutathione + H2O <=> Formate + Glutathione (R00527, EC 3.1.2.12). Catalysed by S-formylglutathione hydrolase: BSZ05_02925.
Methylamine => N-Methyl-L-glutamate. Methylamine + L-Glutamate <=> Ammonia + N-Methyl-L-glutamate (R01586, EC 2.1.1.21). Catalysed by methylamine---glutamate N-methyltransferase subunit C: BSZ05_24510.
Trimethylamine N-oxide => Trimethylamine. Trimethylamine + 2 Ferricytochrome c + H2O <=> Trimethylamine N-oxide + 2 Ferrocytochrome c + 2 H+ (R02560, EC 1.7.2.3). Catalysed by trimethylamine-N-oxide reductase (cytochrome c): BSZ05_00490; trimethylamine-N-oxide reductase (cytochrome c): BSZ05_25615.

Other genes on the map:
BSZ05_00495: nitrate reductase [K03532]
BSZ05_00795: molecular chaperone TorD [K03533]
BSZ05_25610: cytochrome C [K07821]

Modules complete in this genome:
Serine biosynthesis, glycerate-3P => serine (M00020)
